RNA degradation - Pseudomonas plecoglossicida
KEGG pathway ppj03018
Organism: Pseudomonas plecoglossicida (Prokaryotes > Bacteria > other Gammaproteobacteria > Pseudomonas)
Projected from a reference pathway through KEGG orthologs, so not all of it need apply to this organism.
Class: Genetic Information Processing > Folding, sorting and degradation

[Genes]
* RK21_05365: RNA pyrophosphohydrolase [K08311; EC 3.6.1.-]
* RK21_03489: ribonuclease E [K08300; EC 3.1.26.12]
* RK21_00126: RNA helicase [K03732; EC 5.6.2.7]
* RK21_03791: phosphopyruvate hydratase [K01689; EC 4.2.1.11]
* RK21_05871: polynucleotide phosphorylase/polyadenylase [K00962; EC 2.7.7.8]
* RK21_05542: DEAD/DEAH box helicase [K11927; EC 5.6.2.7]
* RK21_05774: DEAD/DEAH box helicase [K11927; EC 5.6.2.7]
* RK21_05652: ribonuclease R [K12573; EC 3.1.13.1]
* RK21_03525: DEAD/DEAH box helicase [K05592; EC 5.6.2.7]
* RK21_00634: ATP-dependent DNA helicase RecQ [K03654; EC 5.6.2.4]
* RK21_04846: transcription termination factor Rho [K03628]
* RK21_05852: molecular chaperone DnaK [K04043]
* RK21_00191: chaperonin GroEL [K04077; EC 5.6.1.7]
* RK21_02467: molecular chaperone GroEL [K04077; EC 5.6.1.7]
* RK21_05637: RNA-binding protein Hfq [K03666]
* RK21_04850: polyphosphate kinase [K00937; EC 2.7.4.1]
* RK21_04284: hypothetical protein [K22468; EC 2.7.4.34]
* RK21_04742: hypothetical protein [K22468; EC 2.7.4.34]
* RK21_05883: poly(A) polymerase [K00970; EC 2.7.7.19]
